One subsystem of 2490857.3 (emmamglass/ProbioticsAndWomensHealth), a genome-scale metabolic model of Lautropia dentalis: 10 reactions and 9 genes.
The model file names no subsystems; reactions are grouped by the subsystem or pathway that their identifiers have in BiGG, VMH, KEGG or MetaCyc, so a group may be only a fragment of its pathway.
The model names genes by KEGG entries, such as lmir:NCTC12852_00068. These are probably homologs, not this organism's own genes.

- 5-Amino-6--5-phosphoribitylaminouracil + H2O → 4--1-D-Ribitylamino-5-aminouracil + Phosphate in the cytosol. 5-amino-6-(5-phosphoribitylamino)uracil phosphatase (EC 3.1.3.-, 3.1.3.104), encoded by lmir:NCTC12852_00068 or bfx:BC359_08495.
- 3-4-dihydroxy-2-butanone4-phosphate + 4--1-D-Ribitylamino-5-aminouracil → 2 H2O + Phosphate + H+ + 6-7-Dimethyl-8--1-D-ribityllumazine in the cytosol. 5-amino-6-(D-ribitylamino)uracil butanedionetransferase (EC 2.5.1.78), encoded by lmir:NCTC12852_02574.
- 2 6-7-Dimethyl-8--1-D-ribityllumazine + H+ → Riboflavin + 4--1-D-Ribitylamino-5-aminouracil in the cytosol. 6,7-Dimethyl-8-(1-D-ribityl)lumazine:6,7-dimethyl-8-(1-D-ribityl) (EC 2.5.1.9), encoded by lmir:NCTC12852_02576.
- ATP + Riboflavin ⇌ ADP + FMN in the cytosol. ATP:riboflavin 5'-phosphotransferase (EC 2.7.1.26), encoded by lmir:NCTC12852_02243 or sbr:SY1_23010.
- H2O + FMN → Riboflavin + Phosphate + H+ in the cytosol. Fmn Hydrolase (EC 3.1.3.-, 3.1.3.102, 3.1.3.2), encoded by lmir:NCTC12852_00068.
- ATP + FMN → PPi + FAD in the cytosol. ATP:FMN adenylyltransferase (EC 2.7.7.2), encoded by lmir:NCTC12852_02243 or sbr:SY1_23010.
- NADP + 5-Amino-6--5-phosphoribitylaminouracil ⇌ NADPH + H+ + 5-Amino-6--5-phosphoribosylaminouracil in the cytosol. 5-Amino-6-(5-Phosphoribitylamino)Uracil:Nadp+ 1'-Oxidoreductase (EC 1.1.1.193), encoded by lmir:NCTC12852_02577.
- D-Ribulose5-phosphate → Formate + H+ + 3-4-dihydroxy-2-butanone4-phosphate in the cytosol. 3,4-Dihydroxy-2-butanone 4-phosphate synthase (EC 4.1.99.12), encoded by lmir:NCTC12852_02575 or lmir:NCTC12852_01041.
- 3 H2O + GTP → PPi + Formate + 3 H+ + 2,5-Diamino-6-(5'-phosphoribosylamino)-4-pyrimidineone in the cytosol. GTP 7,8-8,9-dihydrolase (diphosphate-forming) (EC 3.5.4.25), encoded by lmir:NCTC12852_02575 or lmir:NCTC12852_01041.
- 2,5-Diamino-6-(5'-phosphoribosylamino)-4-pyrimidineone + H2O + H+ → 5-Amino-6--5-phosphoribosylaminouracil + NH3 in the cytosol. 2,5-Diamino-6-hydroxy-4-(5-phosphoribosylamino)-pyrimidine 2-aminohydrolase (EC 3.5.4.26), encoded by lmir:NCTC12852_02577.

Genes: lmir:NCTC12852_00068, bfx:BC359_08495, lmir:NCTC12852_02243, sbr:SY1_23010, lmir:NCTC12852_02577, lmir:NCTC12852_02576, lmir:NCTC12852_02574, lmir:NCTC12852_02575, lmir:NCTC12852_01041

Subsystem: Riboflavin metabolism